# Protein biosynthesis > organelle machinery > plastidial ribosome > large ribosomal subunit proteome > component psRPL29

Organism: Actinidia chinensis
Source: MapMan bin assignment (PLAZA 5.0)

Genes assigned to this bin (2):
- Actinidia20008
- Actinidia06560

Identifier: 17.7.2.1.25
Parent bin: Protein biosynthesis > organelle machinery > plastidial ribosome > large ribosomal subunit proteome
